Organism: Acinetobacter guerrae. Proteins placed by automatic annotation (unreviewed entries).

Member: UDP-N-acetylglucosamine diphosphorylase (EC 2.7.7.23); glucosamine-1-phosphate N-acetyltransferase (EC 2.3.1.157). Genes: glmU (D7V21_07525, A0A3A8EZC9)
  N-acetyl-alpha-D-glucosamine 1-phosphate + UTP + H(+) = UDP-N-acetyl-alpha-D-glucosamine + diphosphate [RHEA:13509]
  alpha-D-glucosamine 1-phosphate + acetyl-CoA = N-acetyl-alpha-D-glucosamine 1-phosphate + CoA + H(+) [RHEA:13725]
Member: UDP-3-O-(3-hydroxymyristoyl)glucosamine N-acyltransferase (EC 2.3.1.191). Genes: lpxD (D7V21_03755, A0A3A8EPK4)
  a UDP-3-O-[(3R)-3-hydroxyacyl]-alpha-D-glucosamine + a (3R)-hydroxyacyl-[ACP] = a UDP-2-N,3-O-bis[(3R)-3-hydroxyacyl]-alpha-D-glucosamine + holo-[ACP] + H(+) [RHEA:53836]
Member: lipid-A-disaccharide synthase (EC 2.4.1.182). Genes: lpxB (D7V21_02765, A0A3A8F0P6)
  a lipid X + a UDP-2-N,3-O-bis[(3R)-3-hydroxyacyl]-alpha-D-glucosamine = a lipid A disaccharide + UDP + H(+) [RHEA:67828]

Pathway: LPS lipid A biosynthesis (bacterial outer membrane biogenesis) in Acinetobacter guerrae.
